Clusters of the STRING functional association network
Organism: Ruminococcus flavefaciens

Phospholipid metabolism, and CMP kinase activity: plsX, SFW20046.1, cmk, plsY, der, plsY-2, gpsA
Mixed, incl. Acetyltransferase (GNAT) domain, and Chromosome partition: SFW50215.1, smc, SFW12049.1, SFW12061.1, SFW12074.1, SFW12088.1, SFW12109.1, SFW12124.1, SFW12133.1, SFW12146.1, SFW12156.1, SFW12165.1, SFW12180.1, SFW12191.1, SFW12208.1
Mixed, incl. Peptidase family M50, and Pseudouridine synthase, RsuA/RluB/E/F: SFW12109.1, SFW12146.1, SFW12156.1, SFW12165.1, SFW12180.1, SFW12191.1, SFW12208.1
Acetyltransferase (GNAT) domain, and Response to nitrosative stress: SFW50215.1, SFW12049.1, SFW12061.1, SFW12074.1, SFW12088.1
